A KEGG organism pathway
Organism: Azotobacter vinelandii DJ (Prokaryotes > Bacteria > other Gammaproteobacteria > Azotobacter)
Projected from a reference pathway through KEGG orthologs, so not all of it need apply to this organism.

[Reaction sequence 1]
1. Chorismate => Anthranilate. Chorismate + Ammonia <=> Anthranilate + Pyruvate + H2O (R00985, EC 4.1.3.27). Catalysed by anthranilate synthase component I: trpE (Avin_46640); anthranilate synthase component II: trpGD (Avin_46130). Alternatively: Chorismate + L-Glutamine <=> Anthranilate + Pyruvate + L-Glutamate (R00986, EC 4.1.3.27). Catalysed by anthranilate synthase component I: trpE; anthranilate synthase component II: trpGD.
2. Anthranilate <=> N-(5-Phospho-D-ribosyl)anthranilate. N-(5-Phospho-D-ribosyl)anthranilate + Diphosphate <=> Anthranilate + 5-Phospho-alpha-D-ribose 1-diphosphate (R01073, EC 2.4.2.18). Catalysed by anthranilate phosphoribosyltransferase: trpD (Avin_46120).
3. N-(5-Phospho-D-ribosyl)anthranilate <=> 1-(2-Carboxyphenylamino)-1-deoxy-D-ribulose 5-phosphate (R03509, EC 5.3.1.24). Catalysed by phosphoribosylanthranilate isomerase: trpF (Avin_34210).
4. 1-(2-Carboxyphenylamino)-1-deoxy-D-ribulose 5-phosphate <=> Indoleglycerol phosphate. 1-(2-Carboxyphenylamino)-1-deoxy-D-ribulose 5-phosphate <=> Indoleglycerol phosphate + CO2 + H2O (R03508, EC 4.1.1.48). Catalysed by indole-3-glycerol phosphate synthase: trpC (Avin_46110).
5. Indoleglycerol phosphate <=> L-Tryptophan. L-Serine + Indoleglycerol phosphate <=> L-Tryptophan + D-Glyceraldehyde 3-phosphate + H2O (R02722, EC 4.2.1.20). Catalysed by tryptophan synthase alpha chain: trpA (Avin_02130); tryptophan synthase beta chain: trpB (Avin_02120).

[Reaction sequence 2]
1. Chorismate <=> Prephenate (R01715, EC 5.4.99.5). Catalysed by chorismate mutase / prephenate dehydratase: pheA (Avin_15830).
2. Prephenate => Phenylpyruvate. Prephenate <=> Phenylpyruvate + H2O + CO2 (R01373, EC 4.2.1.51). Catalysed by chorismate mutase / prephenate dehydratase: pheA.
3. Phenylpyruvate <=> L-Phenylalanine. L-Phenylalanine + 2-Oxoglutarate <=> Phenylpyruvate + L-Glutamate (R00694, EC 2.6.1.1, 2.6.1.57, 2.6.1.9). Catalysed by aspartate aminotransferase: Avin_21440; histidinol-phosphate aminotransferase: hisC2 (Avin_15840), hisC (Avin_12940); aromatic-amino-acid transaminase: tyrB (Avin_20090).

[Reaction sequence 3]
1. Chorismate <=> Prephenate. Reaction R01715 (pheA), as in step 1 of reaction sequence 2.
2. Prephenate => L-Arogenate. Oxaloacetate + L-Arogenate <=> L-Aspartate + Prephenate (R01731, EC 2.6.1.57). Catalysed by aromatic-amino-acid transaminase: tyrB.
3. L-Arogenate => L-Tyrosine. L-Arogenate + NAD+ <=> L-Tyrosine + CO2 + NADH + H+ (R00732, EC 1.3.1.43). Catalysed by cyclohexadieny/prephenate dehydrogenase / 3-phosphoshikimate 1-carboxyvinyltransferase: aroA (Avin_15850).

[Reaction sequence 4 (genes listed for only part of it)]
1. Phosphoenolpyruvate + D-Erythrose 4-phosphate => 2-Dehydro-3-deoxy-D-arabino-heptonate 7-phosphate. Phosphoenolpyruvate + D-Erythrose 4-phosphate + H2O <=> 2-Dehydro-3-deoxy-D-arabino-heptonate 7-phosphate + Orthophosphate (R01826, EC 2.5.1.54). Catalysed by 3-deoxy-7-phosphoheptulonate synthase: aroG (Avin_23130), aroF (Avin_33210).
2. 2-Dehydro-3-deoxy-D-arabino-heptonate 7-phosphate => 3-Dehydroquinate. 2-Dehydro-3-deoxy-D-arabino-heptonate 7-phosphate <=> 3-Dehydroquinate + Orthophosphate (R03083, EC 4.2.3.4). Catalysed by 3-dehydroquinate synthase: aroB (Avin_45240).
3. 3-Dehydroquinate <=> 3-Dehydroshikimate. 3-Dehydroquinate <=> 3-Dehydroshikimate + H2O (R03084, EC 4.2.1.10). Catalysed by 3-dehydroquinate dehydratase II: aroQ (Avin_06970), aroQ2 (Avin_38070).
4. 3-Dehydroshikimate <=> Shikimate. Shikimate + NADP+ <=> 3-Dehydroshikimate + NADPH + H+ (R02413, EC 1.1.1.25). Catalysed by shikimate dehydrogenase: aroE (Avin_00230), Avin_46700.
5. Shikimate => Shikimate 3-phosphate. ATP + Shikimate <=> ADP + Shikimate 3-phosphate (R02412, EC 2.7.1.71). Catalysed by shikimate kinase: aroK (Avin_45250).
6. Shikimate 3-phosphate <=> 5-O-(1-Carboxyvinyl)-3-phosphoshikimate. Phosphoenolpyruvate + Shikimate 3-phosphate <=> Orthophosphate + 5-O-(1-Carboxyvinyl)-3-phosphoshikimate (R03460, EC 2.5.1.19). Catalysed by cyclohexadieny/prephenate dehydrogenase / 3-phosphoshikimate 1-carboxyvinyltransferase: aroA.
7. 5-O-(1-Carboxyvinyl)-3-phosphoshikimate => Chorismate. Reaction R01714. No gene is listed for this step.

[Reaction sequence 5]
1. Chorismate <=> Prephenate. Reaction R01715 (pheA), as in step 1 of reaction sequence 2.
2. Prephenate <=> 3-(4-Hydroxyphenyl)pyruvate. Prephenate + NAD+ <=> 3-(4-Hydroxyphenyl)pyruvate + CO2 + NADH + H+ (R01728, EC 1.3.1.12). Catalysed by cyclohexadieny/prephenate dehydrogenase / 3-phosphoshikimate 1-carboxyvinyltransferase: aroA.
3. 3-(4-Hydroxyphenyl)pyruvate <=> L-Tyrosine. L-Tyrosine + 2-Oxoglutarate <=> 3-(4-Hydroxyphenyl)pyruvate + L-Glutamate (R00734, EC 2.6.1.1, 2.6.1.57, 2.6.1.9). Catalysed by aspartate aminotransferase: Avin_21440; histidinol-phosphate aminotransferase: hisC2, hisC; aromatic-amino-acid transaminase: tyrB.

[Further reactions]
  L-Arogenate => L-Phenylalanine. L-Arogenate <=> L-Phenylalanine + H2O + CO2 (R00691, EC 4.2.1.51). Catalysed by chorismate mutase / prephenate dehydratase: pheA.
  3-Dehydroshikimate => 3,4-Dihydroxybenzoate. 3-Dehydroshikimate <=> 3,4-Dihydroxybenzoate + H2O (R01627, EC 4.2.1.118). Catalysed by 3-dehydroshikimate dehydratase: hppD (Avin_38100).
  Shikimate <=> 3-Dehydroshikimate. Shikimate + NAD+ <=> 3-Dehydroshikimate + NADH + H+ (R06847, EC 1.1.1.24). Catalysed by quinate/shikimate dehydrogenase (NAD+): Avin_38080.
  Indoleglycerol phosphate <=> Indole. Indoleglycerol phosphate <=> Indole + D-Glyceraldehyde 3-phosphate (R02340, EC 4.2.1.20). Catalysed by tryptophan synthase alpha chain: trpA; tryptophan synthase beta chain: trpB.
  Indole => L-Tryptophan. L-Serine + Indole <=> L-Tryptophan + H2O (R00674, EC 4.2.1.20). Catalysed by tryptophan synthase alpha chain: trpA; tryptophan synthase beta chain: trpB.
  L-Phenylalanine => L-Tyrosine. Tetrahydrobiopterin + L-Phenylalanine + Oxygen <=> Dihydrobiopterin + L-Tyrosine + H2O (R01795, EC 1.14.16.1). Catalysed by phenylalanine-4-hydroxylase: phhA (Avin_34650).
  Quinate <=> 3-Dehydroquinate. Quinate + NAD+ <=> 3-Dehydroquinate + NADH + H+ (R01872, EC 1.1.1.24). Catalysed by quinate/shikimate dehydrogenase (NAD+): Avin_38080.

Name of this pathway: Phenylalanine, tyrosine and tryptophan biosynthesis - Azotobacter vinelandii DJ
KEGG pathway avn00400
Class: Metabolism > Amino acid metabolism

[Modules complete in this genome]
  Tryptophan biosynthesis, chorismate => tryptophan (M00023)
  Phenylalanine biosynthesis, chorismate => phenylpyruvate => phenylalanine (M00024)
  Tyrosine biosynthesis, chorismate => arogenate => tyrosine (M00040)
